# Phosphotransferase system (PTS) - Microbacterium oxydans
KEGG pathway moy02060
Organism: Microbacterium oxydans (Prokaryotes > Bacteria > Actinomycetota > Microbacterium)
Projected from a reference pathway through KEGG orthologs, so not all of it need apply to this organism.
Class: Environmental Information Processing > Membrane transport

The phosphoenolpyruvate (PEP)-dependent phosphotransferase system (PTS) is a major mechanism used by bacteria for uptake of carbohydrates, particularly hexoses, hexitols, and disaccharides, where the source of energy is from PEP. The PTS consists of two general components, enzyme I (EI) and histidine phosphocarrier protein (HPr), and of membrane-bound sugar specific permeases (enzymes II). Each enzyme II (EII) complex consists of one or two hydrophobic integral membrane domains (domains C and D) and two hydrophilic domains (domains A and B). EII complexes may exist as distinct proteins or as a single multidomain protein. The PTS catalyzes the uptake of carbohydrates and their conversion into their respective phosphoesters during transport. There are four successive phosphoryl transfers in the PTS. Initial autophosphorylation of EI, using PEP as a substrate, is followed by transfer of the phosphoryl group from EI to HPr. EIIA catalyzes the self-phosphoryl transfer from HPr after which the phosphoryl group is transferred to histidine or cysteine residues of EIIB. The sugar is transported through the membrane-bound EIIC and is phosphorylated by the appropriate sugar-specific EIIB.

Interactions and regulation (reference wiring, genes placed by orthology)
ptsI_2 activates ptsH_1/ptsH_2 by phosphorylation.
ptsH_1/ptsH_2 activates CVS54_01248 [celA] and mtlF/mtlA by phosphorylation.
mtlF/mtlA is linked to D-Mannitol 1-phosphate (relation type not given).
CVS54_01248 [celA] is linked to N,N'-Diacetylchitobiose 6'-phosphate/6-Phospho-beta-D-glucosyl-(1,4)-D-glucose (relation type not given).
ptsI_2 activates ptsI_1/ptsH_1/ptsH_2 by phosphorylation.
Mannitol is linked to mtlF/mtlA (relation type not given).
Cellobiose/Chitobiose is linked to CVS54_01248 [celA] (relation type not given).

Genes
ptsI_2 (CVS54_01246): Phosphoenolpyruvate-protein phosphotransferase [K08483; EC 2.7.3.9]
ptsH_1 (CVS54_01247): Phosphocarrier protein HPr [K02784]
ptsH_2 (CVS54_01250): Phosphocarrier protein HPr [K02784]
mtlF (CVS54_01244): Mannitol-specific phosphotransferase enzyme IIA component [K02798; EC 2.7.1.197]
mtlA (CVS54_01245): PTS system mannitol-specific EIICB component [K02800; EC 2.7.1.197]
CVS54_01248: hypothetical protein [K02760; EC 2.7.1.196, 2.7.1.205]
ptsI_1 (CVS54_01133): Phosphoenolpyruvate-protein phosphotransferase [K23993; EC 2.7.3.9, 2.7.1.202]
